Organism: Sus scrofa
Source: Rat Genome Database Pathway Ontology annotations
Evidence codes: ISO sequence orthology

Genes annotated directly (2):
- JAK1 (Janus kinase 1): ISO PMID:12884916
- TYK2 (tyrosine kinase 2): ISO PMID:12884916

Pathway: Non-Stat, Jak dependent pathway
Those pathways dependent on activation by JAK kinases but independent of Stat proteins.
Identifier: PW:0000368
Parent terms: is a tyrosine-specific protein kinase mediated signaling pathway
